Glycerophospholipid metabolism in Photobacterium phosphoreum (part 1 of 2)
Subsystem of Photobacterium_phosphoreum_MAG_02_testmultiplegenomes (TheMEMOLab/SalmonMicrobialGenomeAtlas_SMGA), a genome-scale metabolic model of Photobacterium phosphoreum. It holds 153 reactions and 32 genes.

1. diacylglycerol kinase (n-C12:0)
   1,2-Diacyl-sn-glycerol (didodecanoyl, n-C12:0) + ATP → ADP + H+ + 1,2-didodecanoyl-sn-glycerol 3-phosphate  (cytosol)
   Genes: Photobacterium_phosphoreum_MAG_02__testmultiplegenomes.RAST.CDS.907

2. CDP-diacylglycerol synthetase (n-C12:0), EC 2.7.7.41
   CTP + H+ + 1,2-didodecanoyl-sn-glycerol 3-phosphate → CDP-1,2-didodecanoylglycerol + Diphosphate  (cytosol)
   Genes: Photobacterium_phosphoreum_MAG_02__testmultiplegenomes.RAST.CDS.1506

3. Phosphatidylglycerol synthase (n-C12:0), EC 2.7.8.5
   CDP-1,2-didodecanoylglycerol + Glycerol 3-phosphate → CMP + H+ + Phosphatidylglycerophosphate (didodecanoyl, n-C12:0)  (cytosol)
   Genes: Photobacterium_phosphoreum_MAG_02__testmultiplegenomes.RAST.CDS.1449

4. phosphatidylglycerol phosphate phosphatase (n-C14:0), EC 3.1.3.27
   H2O + Phosphatidylglycerophosphate (didodecanoyl, n-C12:0) → Phosphatidylglycerol (didodecanoyl, n-C12:0) + phosphate  (cytosol)
   Genes: Photobacterium_phosphoreum_MAG_02__testmultiplegenomes.RAST.CDS.2077 or Photobacterium_phosphoreum_MAG_02__testmultiplegenomes.RAST.CDS.3622

5. Phosphatidylserine syntase (n-C12:0), EC 2.7.8.8
   CDP-1,2-didodecanoylglycerol + L-serine → CMP + H+ + phosphatidylserine (didodecanoyl, n-C12:0)  (cytosol)
   Genes: Photobacterium_phosphoreum_MAG_02__testmultiplegenomes.RAST.CDS.1424

6. Phosphatidylserine decarboxylase (n-C12:0), EC 4.1.1.65
   H+ + phosphatidylserine (didodecanoyl, n-C12:0) → CO2 + phosphatidylethanolamine (didodecanoyl, n-C12:0)  (cytosol)
   Genes: Photobacterium_phosphoreum_MAG_02__testmultiplegenomes.RAST.CDS.1268 or Photobacterium_phosphoreum_MAG_02__testmultiplegenomes.RAST.CDS.2154 or Photobacterium_phosphoreum_MAG_02__testmultiplegenomes.RAST.CDS.4067

7. diacylglycerol kinase (n-C14:0)
   1,2-Diacyl-sn-glycerol (ditetradecanoyl, n-C14:0) + ATP → ADP + H+ + 1,2-ditetradecanoyl-sn-glycerol 3-phosphate  (cytosol)
   Genes: Photobacterium_phosphoreum_MAG_02__testmultiplegenomes.RAST.CDS.907

8. CDP-diacylglycerol synthetase (n-C14:0), EC 2.7.7.41
   CTP + H+ + 1,2-ditetradecanoyl-sn-glycerol 3-phosphate → CDP-1,2-ditetradecanoylglycerol + Diphosphate  (cytosol)
   Genes: Photobacterium_phosphoreum_MAG_02__testmultiplegenomes.RAST.CDS.1506

9. Phosphatidylglycerol synthase (n-C14:0)
   CDP-1,2-ditetradecanoylglycerol + Glycerol 3-phosphate → CMP + H+ + Phosphatidylglycerophosphate (ditetradecanoyl, n-C14:0)  (cytosol)
   Genes: Photobacterium_phosphoreum_MAG_02__testmultiplegenomes.RAST.CDS.1449

10. phosphatidylglycerol phosphate phosphatase (n-C14:0)
   H2O + Phosphatidylglycerophosphate (ditetradecanoyl, n-C14:0) → Phosphatidylglycerol (ditetradecanoyl, n-C14:0) + phosphate  (cytosol)
   Genes: Photobacterium_phosphoreum_MAG_02__testmultiplegenomes.RAST.CDS.2077 or Photobacterium_phosphoreum_MAG_02__testmultiplegenomes.RAST.CDS.3622

11. Phosphatidylserine syntase (n-C14:0)
   CDP-1,2-ditetradecanoylglycerol + L-serine → CMP + H+ + phosphatidylserine (ditetradecanoyl, n-C14:0)  (cytosol)
   Genes: Photobacterium_phosphoreum_MAG_02__testmultiplegenomes.RAST.CDS.1424

12. Phosphatidylserine decarboxylase (n-C14:0)
   H+ + phosphatidylserine (ditetradecanoyl, n-C14:0) → CO2 + phosphatidylethanolamine (ditetradecanoyl, n-C14:0)  (cytosol)
   Genes: Photobacterium_phosphoreum_MAG_02__testmultiplegenomes.RAST.CDS.1268 or Photobacterium_phosphoreum_MAG_02__testmultiplegenomes.RAST.CDS.4067 or Photobacterium_phosphoreum_MAG_02__testmultiplegenomes.RAST.CDS.2154

13. diacylglycerol kinase (n-C14:1)
   1,2-Diacyl-sn-glycerol (ditetradec-7-enoyl, n-C14:1) + ATP → ADP + H+ + 1,2-ditetradec-7-enoyl-sn-glycerol 3-phosphate  (cytosol)
   Genes: Photobacterium_phosphoreum_MAG_02__testmultiplegenomes.RAST.CDS.907

14. CDP-diacylglycerol synthetase (n-C14:1), EC 2.7.7.41
   CTP + H+ + 1,2-ditetradec-7-enoyl-sn-glycerol 3-phosphate → CDP-1,2-ditetradec-7-enoylglycerol + Diphosphate  (cytosol)
   Genes: Photobacterium_phosphoreum_MAG_02__testmultiplegenomes.RAST.CDS.1506

15. Phosphatidylglycerol synthase (n-C14:1)
   CDP-1,2-ditetradec-7-enoylglycerol + Glycerol 3-phosphate → CMP + H+ + Phosphatidylglycerophosphate (ditetradec-7-enoyl, n-C14:1)  (cytosol)
   Genes: Photobacterium_phosphoreum_MAG_02__testmultiplegenomes.RAST.CDS.1449

16. phosphatidylglycerol phosphate phosphatase (n-C14:1)
   H2O + Phosphatidylglycerophosphate (ditetradec-7-enoyl, n-C14:1) → Phosphatidylglycerol (ditetradec-7-enoyl, n-C14:1) + phosphate  (cytosol)
   Genes: Photobacterium_phosphoreum_MAG_02__testmultiplegenomes.RAST.CDS.2077 or Photobacterium_phosphoreum_MAG_02__testmultiplegenomes.RAST.CDS.3622

17. Phosphatidylserine syntase (n-C14:1)
   CDP-1,2-ditetradec-7-enoylglycerol + L-serine → CMP + H+ + phosphatidylserine (ditetradec-7-enoyl, n-C14:1)  (cytosol)
   Genes: Photobacterium_phosphoreum_MAG_02__testmultiplegenomes.RAST.CDS.1424

18. Phosphatidylserine decarboxylase (n-C14:1)
   H+ + phosphatidylserine (ditetradec-7-enoyl, n-C14:1) → CO2 + phosphatidylethanolamine (ditetradec-7-enoyl, n-C14:1)  (cytosol)
   Genes: Photobacterium_phosphoreum_MAG_02__testmultiplegenomes.RAST.CDS.1268 or Photobacterium_phosphoreum_MAG_02__testmultiplegenomes.RAST.CDS.4067 or Photobacterium_phosphoreum_MAG_02__testmultiplegenomes.RAST.CDS.2154

19. diacylglycerol kinase (n-C16:0), EC 2.7.1.107
   1,2-Diacyl-sn-glycerol (dihexadecanoyl, n-C16:0) + ATP → ADP + H+ + 1,2-dihexadecanoyl-sn-glycerol 3-phosphate  (cytosol)
   Genes: Photobacterium_phosphoreum_MAG_02__testmultiplegenomes.RAST.CDS.907

20. CDP-diacylglycerol synthetase (n-C16:0), EC 2.7.7.41
   CTP + H+ + 1,2-dihexadecanoyl-sn-glycerol 3-phosphate → CDP-1,2-dihexadecanoylglycerol + Diphosphate  (cytosol)
   Genes: Photobacterium_phosphoreum_MAG_02__testmultiplegenomes.RAST.CDS.1506

21. Phosphatidylglycerol synthase (n-C16:0), EC 2.7.8.5
   CDP-1,2-dihexadecanoylglycerol + Glycerol 3-phosphate → CMP + H+ + Phosphatidylglycerophosphate (dihexadecanoyl, n-C16:0)  (cytosol)
   Genes: Photobacterium_phosphoreum_MAG_02__testmultiplegenomes.RAST.CDS.1449

22. phosphatidylglycerol phosphate phosphatase (n-C16:0), EC 3.1.3.27
   H2O + Phosphatidylglycerophosphate (dihexadecanoyl, n-C16:0) → Phosphatidylglycerol (dihexadecanoyl, n-C16:0) + phosphate  (cytosol)
   Genes: Photobacterium_phosphoreum_MAG_02__testmultiplegenomes.RAST.CDS.2077 or Photobacterium_phosphoreum_MAG_02__testmultiplegenomes.RAST.CDS.3622

23. Phosphatidylserine syntase (n-C16:0), EC 2.7.8.8
   CDP-1,2-dihexadecanoylglycerol + L-serine → CMP + H+ + phosphatidylserine (dihexadecanoyl, n-C16:0)  (cytosol)
   Genes: Photobacterium_phosphoreum_MAG_02__testmultiplegenomes.RAST.CDS.1424

24. Phosphatidylserine decarboxylase (n-C16:0), EC 4.1.1.65
   H+ + phosphatidylserine (dihexadecanoyl, n-C16:0) → CO2 + phosphatidylethanolamine (dihexadecanoyl, n-C16:0)  (cytosol)
   Genes: Photobacterium_phosphoreum_MAG_02__testmultiplegenomes.RAST.CDS.4067 or Photobacterium_phosphoreum_MAG_02__testmultiplegenomes.RAST.CDS.2154 or Photobacterium_phosphoreum_MAG_02__testmultiplegenomes.RAST.CDS.1268

25. diacylglycerol kinase (n-C16:1)
   1,2-Diacyl-sn-glycerol (dihexadec-9-enoyl, n-C16:1) + ATP → ADP + H+ + 1,2-dihexadec-9-enoyl-sn-glycerol 3-phosphate  (cytosol)
   Genes: Photobacterium_phosphoreum_MAG_02__testmultiplegenomes.RAST.CDS.907

26. CDP-diacylglycerol synthetase (n-C16:1), EC 2.7.7.41
   CTP + H+ + 1,2-dihexadec-9-enoyl-sn-glycerol 3-phosphate → CDP-1,2-dihexadec-9-enoylglycerol + Diphosphate  (cytosol)
   Genes: Photobacterium_phosphoreum_MAG_02__testmultiplegenomes.RAST.CDS.1506

27. Phosphatidylglycerol synthase (n-C16:1), EC 2.7.8.5
   CDP-1,2-dihexadec-9-enoylglycerol + Glycerol 3-phosphate → CMP + H+ + Phosphatidylglycerophosphate (dihexadec-9-enoyl, n-C16:1)  (cytosol)
   Genes: Photobacterium_phosphoreum_MAG_02__testmultiplegenomes.RAST.CDS.1449

28. phosphatidylglycerol phosphate phosphatase (n-C16:1), EC 3.1.3.27
   H2O + Phosphatidylglycerophosphate (dihexadec-9-enoyl, n-C16:1) → Phosphatidylglycerol (dihexadec-9-enoyl, n-C16:1) + phosphate  (cytosol)
   Genes: Photobacterium_phosphoreum_MAG_02__testmultiplegenomes.RAST.CDS.2077 or Photobacterium_phosphoreum_MAG_02__testmultiplegenomes.RAST.CDS.3622

29. Phosphatidylserine syntase (n-C16:1), EC 2.7.8.8
   CDP-1,2-dihexadec-9-enoylglycerol + L-serine → CMP + H+ + phosphatidylserine (dihexadec-9-enoyl, n-C16:1)  (cytosol)
   Genes: Photobacterium_phosphoreum_MAG_02__testmultiplegenomes.RAST.CDS.1424

30. Phosphatidylserine decarboxylase (n-C16:1), EC 4.1.1.65
   H+ + phosphatidylserine (dihexadec-9-enoyl, n-C16:1) → CO2 + phosphatidylethanolamine (dihexadec-9enoyl, n-C16:1)  (cytosol)
   Genes: Photobacterium_phosphoreum_MAG_02__testmultiplegenomes.RAST.CDS.1268 or Photobacterium_phosphoreum_MAG_02__testmultiplegenomes.RAST.CDS.4067 or Photobacterium_phosphoreum_MAG_02__testmultiplegenomes.RAST.CDS.2154

31. diacylglycerol kinase (n-C18:0)
   1,2-Diacyl-sn-glycerol (dioctadecanoyl, n-C18:0) + ATP → ADP + H+ + 1,2-dioctadecanoyl-sn-glycerol 3-phosphate  (cytosol)
   Genes: Photobacterium_phosphoreum_MAG_02__testmultiplegenomes.RAST.CDS.907

32. CDP-diacylglycerol synthetase (n-C18:0), EC 2.7.7.41
   CTP + H+ + 1,2-dioctadecanoyl-sn-glycerol 3-phosphate → CDP-1,2-dioctadecanoylglycerol + Diphosphate  (cytosol)
   Genes: Photobacterium_phosphoreum_MAG_02__testmultiplegenomes.RAST.CDS.1506

33. Phosphatidylglycerol synthase (n-C18:0), EC 2.7.8.5
   CDP-1,2-dioctadecanoylglycerol + Glycerol 3-phosphate → CMP + H+ + Phosphatidylglycerophosphate (dioctadecanoyl, n-C18:0)  (cytosol)
   Genes: Photobacterium_phosphoreum_MAG_02__testmultiplegenomes.RAST.CDS.1449

34. phosphatidylglycerol phosphate phosphatase (n-C18:0), EC 3.1.3.27
   H2O + Phosphatidylglycerophosphate (dioctadecanoyl, n-C18:0) → Phosphatidylglycerol (dioctadecanoyl, n-C18:0) + phosphate  (cytosol)
   Genes: Photobacterium_phosphoreum_MAG_02__testmultiplegenomes.RAST.CDS.2077 or Photobacterium_phosphoreum_MAG_02__testmultiplegenomes.RAST.CDS.3622

35. stearoyl-cardiolipin synthase
   2 Phosphatidylglycerol (dioctadecanoyl, n-C18:0) ⇌ cardiolipin (tetraoctadecanoyl, n-C18:0) + Glycerol  (cytosol)

36. Glycerol dehydrogenase, EC 1.1.1.6
   Glycerol + NAD+ → glycerone + H+ + NADH  (cytosol)
   Genes: Photobacterium_phosphoreum_MAG_02__testmultiplegenomes.RAST.CDS.2014 or Photobacterium_phosphoreum_MAG_02__testmultiplegenomes.RAST.CDS.3798

37. Glycerol Kinase, EC 2.7.1.30
   ATP + Glycerol → ADP + Glycerol 3-phosphate + H+  (cytosol)
   Genes: Photobacterium_phosphoreum_MAG_02__testmultiplegenomes.RAST.CDS.785

38. glycerol-3-phosphate acyltransferase (C12:0), EC 2.3.1.15
   Dodecanoyl-ACP (n-C12:0ACP) + Glycerol 3-phosphate → 1-acyl-sn-glycerol 3-phosphate(2-) + acyl carrier protein  (cytosol)
   Genes: Photobacterium_phosphoreum_MAG_02__testmultiplegenomes.RAST.CDS.704 or (Photobacterium_phosphoreum_MAG_02__testmultiplegenomes.RAST.CDS.4106 or Photobacterium_phosphoreum_MAG_02__testmultiplegenomes.RAST.CDS.4105 or Photobacterium_phosphoreum_MAG_02__testmultiplegenomes.RAST.CDS.3722)

39. Lysophospholipase L1 (2-acylglycerophosphotidate, n-C12:0)
   1-acyl-sn-glycerol 3-phosphate(2-) + H2O → laurate + Glycerol 3-phosphate + H+  (cytosol)
   Genes: Photobacterium_phosphoreum_MAG_02__testmultiplegenomes.RAST.CDS.4650 or Photobacterium_phosphoreum_MAG_02__testmultiplegenomes.RAST.CDS.678

40. glycerol-3-phosphate acyltransferase (C14:0), EC 2.3.1.15
   Glycerol 3-phosphate + Myristoyl-ACP (n-C14:0ACP) → 1-tetradecanoyl-sn-glycerol 3-phosphate + acyl carrier protein  (cytosol)
   Genes: Photobacterium_phosphoreum_MAG_02__testmultiplegenomes.RAST.CDS.704

41. 1-tetradecanoyl-sn-glycerol 3-phosphate O-acyltransferase (n-C14:0), EC 2.3.1.51
   1-tetradecanoyl-sn-glycerol 3-phosphate + Myristoyl-ACP (n-C14:0ACP) → acyl carrier protein + 1,2-ditetradecanoyl-sn-glycerol 3-phosphate  (cytosol)
   Genes: Photobacterium_phosphoreum_MAG_02__testmultiplegenomes.RAST.CDS.3223

42. hexadecanoyl-ACP[acyl-carrier-protein] transferase
   CoA + Palmitoyl-ACP (n-C16:0ACP) ⇌ acyl carrier protein + Palmitoyl-CoA (n-C16:0CoA)  (cytosol)
   Genes: Photobacterium_phosphoreum_MAG_02__testmultiplegenomes.RAST.CDS.3720

43. stearyl-ACP[acyl-carrier-protein] transferase
   CoA + Octadecanoyl-ACP (n-C18:0ACP) ⇌ acyl carrier protein + Stearoyl-CoA (n-C18:0CoA)  (cytosol)
   Genes: Photobacterium_phosphoreum_MAG_02__testmultiplegenomes.RAST.CDS.3720

44. tetradecanoyl-ACP[acyl-carrier-protein] transferase
   CoA + Myristoyl-ACP (n-C14:0ACP) ⇌ acyl carrier protein + Tetradecanoyl-CoA (n-C14:0CoA)  (cytosol)
   Genes: Photobacterium_phosphoreum_MAG_02__testmultiplegenomes.RAST.CDS.3720

45. Lysophospholipase L1 (2-acylglycerophosphotidate, n-C14:0)
   1-tetradecanoyl-sn-glycerol 3-phosphate + H2O → Glycerol 3-phosphate + H+ + tetradecanoate (n-C14:0)  (cytosol)
   Genes: Photobacterium_phosphoreum_MAG_02__testmultiplegenomes.RAST.CDS.678 or Photobacterium_phosphoreum_MAG_02__testmultiplegenomes.RAST.CDS.4650

46. glycerol-3-phosphate acyltransferase (C14:1), EC 2.3.1.15
   Glycerol 3-phosphate + cis-tetradec-7-enoyl-[acyl-carrier protein] (n-C14:1) → 1-tetradec-7-enoyl-sn-glycerol 3-phosphate + acyl carrier protein  (cytosol)
   Genes: Photobacterium_phosphoreum_MAG_02__testmultiplegenomes.RAST.CDS.704 or (Photobacterium_phosphoreum_MAG_02__testmultiplegenomes.RAST.CDS.4106 or Photobacterium_phosphoreum_MAG_02__testmultiplegenomes.RAST.CDS.3722 or Photobacterium_phosphoreum_MAG_02__testmultiplegenomes.RAST.CDS.4105)

47. Lysophospholipase L1 (2-acylglycerophosphotidate, n-C14:1)
   1-tetradec-7-enoyl-sn-glycerol 3-phosphate + H2O → Glycerol 3-phosphate + H+ + tetradecenoate (n-C14:1)  (cytosol)
   Genes: Photobacterium_phosphoreum_MAG_02__testmultiplegenomes.RAST.CDS.678 or Photobacterium_phosphoreum_MAG_02__testmultiplegenomes.RAST.CDS.4650

48. glycerol-3-phosphate acyltransferase (C16:0), EC 2.3.1.15
   Glycerol 3-phosphate + Palmitoyl-ACP (n-C16:0ACP) → 1-hexadecanoyl-sn-glycerol 3-phosphate + acyl carrier protein  (cytosol)
   Genes: Photobacterium_phosphoreum_MAG_02__testmultiplegenomes.RAST.CDS.704 or (Photobacterium_phosphoreum_MAG_02__testmultiplegenomes.RAST.CDS.3722 or Photobacterium_phosphoreum_MAG_02__testmultiplegenomes.RAST.CDS.4105 or Photobacterium_phosphoreum_MAG_02__testmultiplegenomes.RAST.CDS.4106)

49. Lysophospholipase L1 (2-acylglycerophosphotidate, n-C16:0)
   1-hexadecanoyl-sn-glycerol 3-phosphate + H2O → Glycerol 3-phosphate + H+ + Hexadecanoate (n-C16:0)  (cytosol)
   Genes: Photobacterium_phosphoreum_MAG_02__testmultiplegenomes.RAST.CDS.4650 or Photobacterium_phosphoreum_MAG_02__testmultiplegenomes.RAST.CDS.678

50. glycerol-3-phosphate acyltransferase (C16:1), EC 2.3.1.15
   Glycerol 3-phosphate + cis-hexadec-9-enoyl-[acyl-carrier protein] (n-C16:1) → 1-hexadec-9-enoyl-sn-glycerol 3-phosphate + acyl carrier protein  (cytosol)
   Genes: Photobacterium_phosphoreum_MAG_02__testmultiplegenomes.RAST.CDS.704

51. Lysophospholipase L1 (2-acylglycerophosphotidate, n-C16:1)
   1-hexadec-9-enoyl-sn-glycerol 3-phosphate + H2O → Glycerol 3-phosphate + H+ + Hexadecenoate (n-C16:1)  (cytosol)
   Genes: Photobacterium_phosphoreum_MAG_02__testmultiplegenomes.RAST.CDS.678 or Photobacterium_phosphoreum_MAG_02__testmultiplegenomes.RAST.CDS.4650

52. glycerol-3-phosphate acyltransferase (C18:0), EC 2.3.1.15
   Glycerol 3-phosphate + Octadecanoyl-ACP (n-C18:0ACP) → 1-octadecanoyl-sn-glycerol 3-phosphate + acyl carrier protein  (cytosol)
   Genes: Photobacterium_phosphoreum_MAG_02__testmultiplegenomes.RAST.CDS.704

53. 1-octadecanoyl-sn-glycerol 3-phosphate O-acyltransferase (n-C18:0), EC 2.3.1.51
   1-octadecanoyl-sn-glycerol 3-phosphate + Octadecanoyl-ACP (n-C18:0ACP) → acyl carrier protein + 1,2-dioctadecanoyl-sn-glycerol 3-phosphate  (cytosol)

54. Phospholipase A1 (phosphatidate, n-C18:0)
   H2O + 1,2-dioctadecanoyl-sn-glycerol 3-phosphate → 2-octadecanoyl-sn-glycerol 3-phosphate + octadecanoate (n-C18:0)  (cytosol)
   Genes: Photobacterium_phosphoreum_MAG_02__testmultiplegenomes.RAST.CDS.4043 or Photobacterium_phosphoreum_MAG_02__testmultiplegenomes.RAST.CDS.3985

55. Lysophospholipase L2 (2-acylglycerophosphotidate, n-C18:0), EC 3.1.1.5
   2-octadecanoyl-sn-glycerol 3-phosphate + H2O → Glycerol 3-phosphate + 2 H+ + octadecanoate (n-C18:0)  (cytosol)
   Genes: Photobacterium_phosphoreum_MAG_02__testmultiplegenomes.RAST.CDS.678 or Photobacterium_phosphoreum_MAG_02__testmultiplegenomes.RAST.CDS.4650

56. glycerol-3-phosphate acyltransferase (C18:1), EC 2.3.1.15
   Glycerol 3-phosphate + cis-octadec-11-enoyl-[acyl-carrier protein] (n-C18:1) → 1-octadec-11-enoyl-sn-glycerol 3-phosphate + acyl carrier protein  (cytosol)
   Genes: Photobacterium_phosphoreum_MAG_02__testmultiplegenomes.RAST.CDS.704

57. 1-octadec-7-enoyl-sn-glycerol 3-phosphate O-acyltransferase (n-C18:1), EC 2.3.1.51
   1-octadec-11-enoyl-sn-glycerol 3-phosphate + cis-octadec-11-enoyl-[acyl-carrier protein] (n-C18:1) → acyl carrier protein + 1,2-dioctadec-11-enoyl-sn-glycerol 3-phosphate  (cytosol)
   Genes: Photobacterium_phosphoreum_MAG_02__testmultiplegenomes.RAST.CDS.3223

58. CDP-diacylglycerol synthetase (n-C18:1), EC 2.7.7.41
   CTP + H+ + 1,2-dioctadec-11-enoyl-sn-glycerol 3-phosphate → CDP-1,2-dioctadec-11-enoylglycerol + Diphosphate  (cytosol)
   Genes: Photobacterium_phosphoreum_MAG_02__testmultiplegenomes.RAST.CDS.1506

59. Phosphatidylglycerol synthase (n-C18:1), EC 2.7.8.5
   CDP-1,2-dioctadec-11-enoylglycerol + Glycerol 3-phosphate → CMP + H+ + Phosphatidylglycerophosphate (dioctadec-11-enoyl, n-C18:1)  (cytosol)
   Genes: Photobacterium_phosphoreum_MAG_02__testmultiplegenomes.RAST.CDS.1449

60. phosphatidylglycerol phosphate phosphatase (n-C18:1), EC 3.1.3.27
   H2O + Phosphatidylglycerophosphate (dioctadec-11-enoyl, n-C18:1) → Phosphatidylglycerol (dioctadec-11-enoyl, n-C18:1) + phosphate  (cytosol)
   Genes: Photobacterium_phosphoreum_MAG_02__testmultiplegenomes.RAST.CDS.2077 or Photobacterium_phosphoreum_MAG_02__testmultiplegenomes.RAST.CDS.3622

61. Phosphatidylserine syntase (n-C18:1), EC 2.7.8.8
   CDP-1,2-dioctadec-11-enoylglycerol + L-serine → CMP + H+ + phosphatidylserine (dioctadec-11-enoyl, n-C18:1)  (cytosol)
   Genes: Photobacterium_phosphoreum_MAG_02__testmultiplegenomes.RAST.CDS.1424

62. Phosphatidylserine decarboxylase (n-C18:1), EC 4.1.1.65
   H+ + phosphatidylserine (dioctadec-11-enoyl, n-C18:1) → CO2 + phosphatidylethanolamine (dioctadec-11-enoyl, n-C18:1)  (cytosol)
   Genes: Photobacterium_phosphoreum_MAG_02__testmultiplegenomes.RAST.CDS.1268 or Photobacterium_phosphoreum_MAG_02__testmultiplegenomes.RAST.CDS.2154 or Photobacterium_phosphoreum_MAG_02__testmultiplegenomes.RAST.CDS.4067

63. Lysophospholipase L1 (2-acylglycerophosphotidate, n-C18:1)
   1-octadec-11-enoyl-sn-glycerol 3-phosphate + H2O → Glycerol 3-phosphate + H+ + octadecenoate (n-C18:1)  (cytosol)
   Genes: Photobacterium_phosphoreum_MAG_02__testmultiplegenomes.RAST.CDS.678 or Photobacterium_phosphoreum_MAG_02__testmultiplegenomes.RAST.CDS.4650

64. anteisopentadecanoyl-glycerol-3-phosphate O-acyltransferase
   fa4coa,Anteiso-C15:0 CoA Anteisopentadecanoyl-CoA + Glycerol 3-phosphate + H+ → 1-anteisopentadecanoyl-sn-glycerol 3-phosphate (12-methyl-tetradecanoyl, anteiso-C15) + CoA  (cytosol)
   Genes: Photobacterium_phosphoreum_MAG_02__testmultiplegenomes.RAST.CDS.704

65. anteisoheptadecanoyl-glycerol-3-phosphate O-acyltransferase
   fa12coa,Anteiso-C17:0 CoA Anteisoheptadecanoyl-CoA + Glycerol 3-phosphate → 1-anteisoheptadecanoyl-sn-glycerol 3-phosphate (14-methyl-hexadecanoyl, anteiso-C17) + CoA  (cytosol)
   Genes: Photobacterium_phosphoreum_MAG_02__testmultiplegenomes.RAST.CDS.704

66. isotetradecanoyl-glycerol-3-phosphate O-acyltransferase
   Glycerol 3-phosphate + H+ + fa1coa,Iso-C14:0 CoA Isotetradecanoyl-CoA → 1-isotetradecanoyl-sn-glycerol 3-phosphate (12-methyl-tridecanoyl, iso-C14) + CoA  (cytosol)
   Genes: Photobacterium_phosphoreum_MAG_02__testmultiplegenomes.RAST.CDS.704

67. isopentadecanoyl-glycerol-3-phosphate O-acyltransferase
   Glycerol 3-phosphate + H+ + fa3coa,Iso-C15:0 CoA Isopentadecanoyl-CoA → 1-isopentadecanoyl-sn-glycerol 3-phosphate (13-methyl-tetradecanoyl, iso-C15) + CoA  (cytosol)
   Genes: Photobacterium_phosphoreum_MAG_02__testmultiplegenomes.RAST.CDS.704

68. isohexadecanoyl-glycerol-3-phosphate O-acyltransferase
   Glycerol 3-phosphate + H+ + fa6coa,Iso-C16:0 CoA Isohexadecanoyl-CoA → 1-isohexadecanoyl-sn-glycerol 3-phosphate (14-methyl-pentadecanoyl, iso-C16) + CoA  (cytosol)
   Genes: Photobacterium_phosphoreum_MAG_02__testmultiplegenomes.RAST.CDS.704

69. isoheptadecanoyl-glycerol-3-phosphate O-acyltransferase
   Glycerol 3-phosphate + fa11coa, Iso-C17:0 CoA Isoheptadecanoyl-CoA → 1-isoheptadecanoyl-sn-glycerol 3-phosphate (15-methyl-hexadecanoyl, iso-C17) + CoA  (cytosol)
   Genes: Photobacterium_phosphoreum_MAG_02__testmultiplegenomes.RAST.CDS.704

70. Glycerol-3-Phosphate Dehydrogenase (NAD), EC 1.1.1.8, 1.1.1.94
   Glycerol 3-phosphate + NAD+ ⇌ Dihydroxyacetone phosphate + H+ + NADH  (cytosol)
   Genes: Photobacterium_phosphoreum_MAG_02__testmultiplegenomes.RAST.CDS.771

71. Alkaline Phosphatase, EC 3.1.3, 3.1.3.1, 3.1.3.2
   Dihydroxyacetone phosphate + H2O → glycerone + phosphate  (cytosol)
   Genes: Photobacterium_phosphoreum_MAG_02__testmultiplegenomes.RAST.CDS.221 or Photobacterium_phosphoreum_MAG_02__testmultiplegenomes.RAST.CDS.1039

72. glycerol-3-phosphate dehydrogenase (NADP), EC 1.1.1.94
   Glycerol 3-phosphate + NADP+ → Dihydroxyacetone phosphate + H+ + NADPH  (cytosol)
   Genes: Photobacterium_phosphoreum_MAG_02__testmultiplegenomes.RAST.CDS.771

73. glycerol-3-phosphate dehydrogenase (ubiquinone-8)
   Glycerol 3-phosphate + Ubiquinone-8 → Dihydroxyacetone phosphate + Ubiquinol-8  (cytosol)
   Genes: Photobacterium_phosphoreum_MAG_02__testmultiplegenomes.RAST.CDS.700 or Photobacterium_phosphoreum_MAG_02__testmultiplegenomes.RAST.CDS.4033 or (Photobacterium_phosphoreum_MAG_02__testmultiplegenomes.RAST.CDS.4031 and Photobacterium_phosphoreum_MAG_02__testmultiplegenomes.RAST.CDS.4032)

74. glycerol-3-phosphate dehydrogenase (menaquinone-8)
   Glycerol 3-phosphate + Menaquinone 8 → Dihydroxyacetone phosphate + Menaquinol 8  (cytosol)
   Genes: Photobacterium_phosphoreum_MAG_02__testmultiplegenomes.RAST.CDS.700 or (Photobacterium_phosphoreum_MAG_02__testmultiplegenomes.RAST.CDS.4032 and Photobacterium_phosphoreum_MAG_02__testmultiplegenomes.RAST.CDS.4031)

75. glycerol-3-phosphate dehydrogenase (demethylmenaquinone-8), EC 1.1.99.5
   2-Demethylmenaquinone 8 + Glycerol 3-phosphate → 2-Demethylmenaquinol 8 + Dihydroxyacetone phosphate  (cytosol)
   Genes: Photobacterium_phosphoreum_MAG_02__testmultiplegenomes.RAST.CDS.700 or (Photobacterium_phosphoreum_MAG_02__testmultiplegenomes.RAST.CDS.4031 and Photobacterium_phosphoreum_MAG_02__testmultiplegenomes.RAST.CDS.4032)

76. glycerol 3 phosphate dehydrogenase FAD irreversible
   FAD + Glycerol 3-phosphate → Dihydroxyacetone phosphate + FADH2  (cytosol)
   Genes: Photobacterium_phosphoreum_MAG_02__testmultiplegenomes.RAST.CDS.4031 or Photobacterium_phosphoreum_MAG_02__testmultiplegenomes.RAST.CDS.4032 or Photobacterium_phosphoreum_MAG_02__testmultiplegenomes.RAST.CDS.700

77. anteisopentadecanoyl-CDPdiacylglycerolsn-glycerol-3-phosphate 3-phosphatidyltransferase
   CDP-1,2-dianteisopentadecanoylglycerol (12-methyl-tetradecanoyl, anteiso-C15) + Glycerol 3-phosphate → CMP + H+ + Phosphatidylglycerophosphate (12-methyl-tetradecanoyl, anteiso-C15)  (cytosol)
   Genes: Photobacterium_phosphoreum_MAG_02__testmultiplegenomes.RAST.CDS.1449

78. anteisopentadecanoyl-Phosphatidylglycerophosphate phosphohydrolase
   H2O + Phosphatidylglycerophosphate (12-methyl-tetradecanoyl, anteiso-C15) → Phosphatidylglycerol (12-methyl-tetradecanoyl, anteiso-C15) + phosphate  (cytosol)
   Genes: Photobacterium_phosphoreum_MAG_02__testmultiplegenomes.RAST.CDS.2077 or Photobacterium_phosphoreum_MAG_02__testmultiplegenomes.RAST.CDS.3622

79. anteisoheptadecanoyl-CDPdiacylglycerolsn-glycerol-3-phosphate 3-phosphatidyltransferase
   CDP-1,2-dianteisoheptadecanoylglycerol (14-methyl-hexadecanoyl, anteiso-C17) + Glycerol 3-phosphate → CMP + H+ + Phosphatidylglycerophosphate (14-methyl-hexadecanoyl, anteiso-C17)  (cytosol)
   Genes: Photobacterium_phosphoreum_MAG_02__testmultiplegenomes.RAST.CDS.1449

80. anteisoheptadecanoyl-Phosphatidylglycerophosphate phosphohydrolase
   H2O + Phosphatidylglycerophosphate (14-methyl-hexadecanoyl, anteiso-C17) → Phosphatidylglycerol (14-methyl-hexadecanoyl, anteiso-C17) + phosphate  (cytosol)
   Genes: Photobacterium_phosphoreum_MAG_02__testmultiplegenomes.RAST.CDS.2077 or Photobacterium_phosphoreum_MAG_02__testmultiplegenomes.RAST.CDS.3622

81. isotetradecanoyl-CDPdiacylglycerolsn-glycerol-3-phosphate 3-phosphatidyltransferase
   CDP-1,2-diisotetradecanoylglycerol (12-methyl-tridecanoyl, iso-C14) + Glycerol 3-phosphate → CMP + H+ + Phosphatidylglycerophosphate (12-methyltridecanoyl, iso-C14)  (cytosol)
   Genes: Photobacterium_phosphoreum_MAG_02__testmultiplegenomes.RAST.CDS.1449